Organism: Desulfobacca acetoxidans DSM 11109. Proteins placed by automatic annotation (unreviewed entries).

Sub-pathway: 2-oxobutanoate from pyruvate
Step 1 of 3: (R)-citramalate synthase (EC 2.3.3.21). Genes: Desac_2332 (F2NFN6)
  pyruvate + acetyl-CoA + H2O = (3R)-citramalate + CoA + H(+) [RHEA:19045]

Sub-pathway: L-isoleucine from 2-oxobutanoate
Step 1 of 4: acetolactate synthase (EC 2.2.1.6). Genes: Desac_2531 (F2NIE7), Desac_2532 (F2NIE8)
  2 pyruvate + H(+) = (2S)-2-acetolactate + CO2 [RHEA:25249]
Step 2 of 4: ketol-acid reductoisomerase (NADP(+)) (EC 1.1.1.86); ketol-acid reductoisomerase [NAD(P)(+)] (EC 1.1.1.383). Genes: ilvC (Desac_2529, F2NIE5)
  (2R)-2,3-dihydroxy-3-methylbutanoate + NADP(+) = (2S)-2-acetolactate + NADPH + H(+) [RHEA:22068]
  (2R,3R)-2,3-dihydroxy-3-methylpentanoate + NADP(+) = (S)-2-ethyl-2-hydroxy-3-oxobutanoate + NADPH + H(+) [RHEA:13493]
Step 3 of 4: dihydroxy-acid dehydratase (EC 4.2.1.9). Genes: ilvD (Desac_0484, F2NF30)
  (2R,3R)-2,3-dihydroxy-3-methylpentanoate = (S)-3-methyl-2-oxopentanoate + H2O [RHEA:27694]
  (2R)-2,3-dihydroxy-3-methylbutanoate = 3-methyl-2-oxobutanoate + H2O [RHEA:24809]
Step 4 of 4: branched-chain-amino-acid transaminase (EC 2.6.1.42). Genes: ilvE (Desac_0224, F2NEC7)
  L-isoleucine + 2-oxoglutarate = (S)-3-methyl-2-oxopentanoate + L-glutamate [RHEA:24801]
  L-valine + 2-oxoglutarate = 3-methyl-2-oxobutanoate + L-glutamate [RHEA:24813]
  L-leucine + 2-oxoglutarate = 4-methyl-2-oxopentanoate + L-glutamate [RHEA:18321]

Pathway: L-isoleucine biosynthesis (amino-acid biosynthesis) in Desulfobacca acetoxidans DSM 11109.
